Organism: Cucumis sativus L.
Source: MapMan bin assignment (PLAZA 5.0)

Genes assigned to this bin (1):
- CsaV3_7G033630

MapMan bin: RNA biosynthesis > RNA polymerase II-dependent transcription > transcription termination > helicase (SEN1)
Identifier: 15.3.6.1
Parent bin: RNA biosynthesis > RNA polymerase II-dependent transcription > transcription termination
